One subsystem of EMBL GEMs Streptomyces albidoflavus NRRL B 1271, a genome-scale metabolic model of Streptomyces albidoflavus NRRL B 1271: 10 reactions and 14 genes.
The model file names no subsystems; reactions are grouped by the subsystem or pathway that their identifiers have in BiGG, VMH, KEGG or MetaCyc, so a group may be only a fragment of its pathway.

reaction | equation | compartment | EC | gene rule | PMID
D-serine dehydrogenase | NADP+ + D-Serine ⇌ 2-Aminomalonate semialdehyde + H+ + NADPH | cytosol | - | OG330_RS18665 [WP_003948818_1] | -
L-serine dehydrogenase | NADP+ + L-Serine ⇌ 2-Aminomalonate semialdehyde + H+ + NADPH | cytosol | 1.1.1.276 | OG330_RS18665 [WP_003948818_1] or OG330_RS29930 [WP_008410021_1] | -
Glycerate kinase | ATP + (R)-Glycerate → D-Glycerate 2-phosphate + ADP + H+ | cytosol | 2.7.1.31 | WP_030305636.1 or WP_030306801.1 | -
Phosphoglycerate dehydrogenase | 3-Phospho-D-glycerate + NAD+ → 3-Phosphohydroxypyruvate + H+ + NADH | cytosol | 1.1.1.95 | WP_030307859.1 or WP_044474672.1 | -
Phosphoserine transaminase | 3-Phosphohydroxypyruvate + L-Glutamate → 2-Oxoglutarate + O-Phospho-L-serine | cytosol | 2.6.1.52 | WP_008404070.1 | -
Phosphoserine phosphatase (L-serine) | H2O + O-Phospho-L-serine → Phosphate + L-Serine | cytosol | 3.1.3.3 | serB [WP_003947369_1] or WP_008403604.1 | -
Glycine hydroxymethyltransferase, reversible | L-Serine + 5,6,7,8-Tetrahydrofolate ⇌ Glycine + H2O + 5,10-Methylenetetrahydrofolate | cytosol | 2.1.2.1 | glyA [WP_003950986_1] | -
Glycine C-acetyltransferase | Acetyl-CoA + Glycine ⇌ L-2-Amino-3-oxobutanoate + CoA | cytosol | 2.3.1.37 | WP_030310693.1 | -
L-serine deaminase | L-Serine → Ammonium + Pyruvate | cytosol | 4.3.1.19 | ilvA [WP_003948331_1] or OG330_RS07765 [WP_018470872_1] | -
L-threonine dehydrogenase | NAD+ + L-Threonine → L-2-Amino-3-oxobutanoate + H+ + NADH | cytosol | 1.1.1.103 | OG330_RS05680 [WP_003951372_1] | -

Subsystem: Glycine and Serine Metabolism